Organism: Salvia miltiorrhiza. Proteins placed by automatic annotation (unreviewed entries).

Sub-pathway: lanosterol from farnesyl diphosphate
Step 1 of 3: squalene synthase (EC 2.5.1.21). Genes: C5I7U0, sqs2 (M4H1H3), SQS1 (M4H273)
  2 (2E,6E)-farnesyl diphosphate + NADH + H(+) = squalene + 2 diphosphate + NAD(+) [RHEA:32299]
  2 (2E,6E)-farnesyl diphosphate + NADPH + H(+) = squalene + 2 diphosphate + NADP(+) [RHEA:32295]

Pathway: lanosterol biosynthesis (terpene metabolism) in Salvia miltiorrhiza.
